L-proline biosynthesis in Streptosporangium subroseum

Class: Amino-acid biosynthesis. Proteins placed by automatic annotation (unreviewed entries).

Sub-pathway: L-glutamate 5-semialdehyde from L-glutamate
Step 1 of 2: glutamate 5-kinase (EC 2.7.2.11). Genes: proB (SAMN05216276_101120, A0A239F7N4)
  L-glutamate + ATP = L-glutamyl 5-phosphate + ADP [RHEA:14877]
Step 2 of 2: glutamate-5-semialdehyde dehydrogenase (EC 1.2.1.41). Genes: proA (SAMN05216276_101121, A0A239F7V9)
  L-glutamate 5-semialdehyde + phosphate + NADP(+) = L-glutamyl 5-phosphate + NADPH + H(+) [RHEA:19541]

Sub-pathway: L-proline from L-glutamate 5-semialdehyde
Step 1 of 1: pyrroline-5-carboxylate reductase (EC 1.5.1.2). Genes: proC (SAMN05216276_101986, A0A239IDK8)
  L-proline + NAD(+) = (S)-1-pyrroline-5-carboxylate + NADH + 2 H(+) [RHEA:14105]
  L-proline + NADP(+) = (S)-1-pyrroline-5-carboxylate + NADPH + 2 H(+) [RHEA:14109]

Not placed at a step:
Other members. Genes: SAMN05216276_102326 (A0A239JIM3)
